Organism: Xenorhabdus bovienii str. kraussei Quebec. Proteins placed by automatic annotation (unreviewed entries).

Other members. Genes: punA (XBKQ1_800005, A0A077PMG3)

Pathway: purine nucleoside salvage (purine metabolism) in Xenorhabdus bovienii str. kraussei Quebec.
